Pathway: Arginine biosynthesis - Diaphorobacter aerolatus
KEGG pathway daer00220
Organism: Diaphorobacter aerolatus (Prokaryotes > Bacteria > Betaproteobacteria > Diaphorobacter)
The steps and any description are KEGG's general ones. This genome's genes are matched to them by orthology.
Class: Metabolism > Amino acid metabolism

[Ornithine biosynthesis, glutamate => ornithine (module M00028, partly present)]
1. L-Glutamate => N-Acetyl-L-glutamate. Acetyl-CoA + L-Glutamate <=> CoA + N-Acetyl-L-glutamate (R00259, EC 2.3.1.1). Catalysed by glutamate N-acetyltransferase / amino-acid N-acetyltransferase: argJ (H9K75_07245); amino-acid N-acetyltransferase: argA (H9K75_02300).
2. N-Acetyl-L-glutamate => N-Acetyl-L-glutamate 5-phosphate. ATP + N-Acetyl-L-glutamate <=> ADP + N-Acetyl-L-glutamate 5-phosphate (R02649, EC 2.7.2.8). Catalysed by acetylglutamate kinase: argB (H9K75_08880).
3. N-Acetyl-L-glutamate 5-phosphate => N-Acetyl-L-glutamate 5-semialdehyde. Reaction R03443. No gene is listed for this step.
4. N-Acetyl-L-glutamate 5-semialdehyde => N-Acetylornithine. N-Acetylornithine + 2-Oxoglutarate <=> N-Acetyl-L-glutamate 5-semialdehyde + L-Glutamate (R02283, EC 2.6.1.11). Catalysed by acetylornithine/N-succinyldiaminopimelate aminotransferase: H9K75_06430.
5. N-Acetylornithine <=> L-Ornithine. N-Acetylornithine + L-Glutamate <=> L-Ornithine + N-Acetyl-L-glutamate (R02282, EC 2.3.1.35). Catalysed by glutamate N-acetyltransferase / amino-acid N-acetyltransferase: argJ.

[Ornithine-ammonia cycle (module M00978, partly present)]
1. Ammonia => L-Glutamine. ATP + L-Glutamate + Ammonia <=> ADP + Orthophosphate + L-Glutamine (R00253, EC 6.3.1.2). Catalysed by glutamine synthetase: glnA (H9K75_19190).
2. L-Glutamine => Carbamoyl phosphate. 2 ATP + L-Glutamine + HCO3- + H2O <=> 2 ADP + Orthophosphate + L-Glutamate + Carbamoyl phosphate (R00575, EC 6.3.5.5). Catalysed by carbamoyl-phosphate synthase large subunit: carB (H9K75_03725); carbamoyl-phosphate synthase small subunit: carA (H9K75_03730).
3. Carbamoyl phosphate => L-Citrulline. Carbamoyl phosphate + L-Ornithine <=> Orthophosphate + L-Citrulline (R01398, EC 2.1.3.3). Catalysed by ornithine carbamoyltransferase: argF (H9K75_06435).
4. L-Citrulline => N-(L-Arginino)succinate. ATP + L-Citrulline + L-Aspartate <=> AMP + Diphosphate + N-(L-Arginino)succinate (R01954, EC 6.3.4.5). Catalysed by argininosuccinate synthase: argG (H9K75_04270).
5. N-(L-Arginino)succinate => L-Arginine. Reaction R01086. No gene is listed for this step.
6. L-Arginine => CO2 + Ammonia. Reaction R13308. No gene is listed for this step.

[Further reactions]
* L-Arginine => L-Ornithine + Urea. L-Arginine + H2O <=> L-Ornithine + Urea (R00551, EC 3.5.3.1). Catalysed by arginase: rocF (H9K75_11870).
* L-Glutamate <=> Ammonia. L-Glutamate + NAD+ + H2O <=> 2-Oxoglutarate + Ammonia + NADH + H+ (R00243, EC 1.4.1.3). Catalysed by glutamate dehydrogenase (NAD(P)+): H9K75_12725.
* L-Glutamate <=> Ammonia. L-Glutamate + NADP+ + H2O <=> 2-Oxoglutarate + Ammonia + NADPH + H+ (R00248, EC 1.4.1.3). Catalysed by glutamate dehydrogenase (NAD(P)+): H9K75_12725.
* L-Glutamine => Ammonia. L-Glutamine + H2O <=> L-Glutamate + Ammonia (R00256, EC 3.5.1.38, 6.3.5.5). Catalysed by carbamoyl-phosphate synthase large subunit: carB; carbamoyl-phosphate synthase small subunit: carA; glutamin-(asparagin-)ase: H9K75_15760.
* Urea => Ammonia + HCO3-. Urea + 2 H2O <=> HCO3- + 2 Ammonia (R13420, EC 3.5.1.5). Catalysed by urease subunit beta: H9K75_13480; urease subunit gamma: H9K75_13470.
* 2-Oxoglutarate => L-Glutamate. L-Aspartate + 2-Oxoglutarate <=> Oxaloacetate + L-Glutamate (R00355, EC 2.6.1.1). Catalysed by aspartate aminotransferase: H9K75_06445.
